# Lipoic acid metabolism - Coraliomargarita algicola
KEGG pathway calg00785
Organism: Coraliomargarita algicola (Prokaryotes > Bacteria > Verrucomicrobiota > Coraliomargarita)
The steps and any description are KEGG's general ones. This genome's genes are matched to them by orthology.
Only part of this genome's gene assignments is listed here.
Class: Metabolism > Metabolism of cofactors and vitamins

Glycine cleavage system (module M00621, complete in this genome):
Step 1: Glycine + Lipoylprotein <=> [Protein]-S8-aminomethyldihydrolipoyllysine + CO2 (R03425, EC 1.4.4.2). Catalysed by glycine cleavage system P protein (glycine dehydrogenase): gcvPB (SH580_12375).
Step 2: [Protein]-S8-aminomethyldihydrolipoyllysine + Tetrahydrofolate <=> Dihydrolipoylprotein + 5,10-Methylenetetrahydrofolate + Ammonia (R04125, EC 2.1.2.10). Catalysed by glycine cleavage system T protein (aminomethyltransferase): gcvT (SH580_12380).
Step 3: Dihydrolipoylprotein <=> Lipoylprotein. Dihydrolipoylprotein + NAD+ <=> Lipoylprotein + NADH + H+ (R03815, EC 1.8.1.4). Catalysed by dihydrolipoyl dehydrogenase: lpdA (SH580_01205), lpdA (SH580_09755).
Step 4: From the substrate of step 2: Glycine + Tetrahydrofolate => Ammonia + 5,10-Methylenetetrahydrofolate. Glycine + Tetrahydrofolate + NAD+ <=> 5,10-Methylenetetrahydrofolate + Ammonia + CO2 + NADH + H+ (R01221, EC 1.4.1.27). Catalysed by glycine cleavage system P protein (glycine dehydrogenase): gcvPB; dihydrolipoyl dehydrogenase: lpdA; glycine cleavage system T protein (aminomethyltransferase): gcvT; glycine cleavage system H protein: gcvH (SH580_04125).

Pyruvate oxidation, pyruvate => acetyl-CoA (module M00307, complete in this genome):
Step 1: Pyruvate + Thiamin diphosphate => 2-(alpha-Hydroxyethyl)thiamine diphosphate. Pyruvate + Thiamin diphosphate <=> 2-(alpha-Hydroxyethyl)thiamine diphosphate + CO2 (R00014, EC 1.2.4.1). Catalysed by pyruvate dehydrogenase E1 component subunit alpha: pdhA (SH580_16245); pyruvate dehydrogenase E1 component subunit beta: SH580_16235.
Step 2: 2-(alpha-Hydroxyethyl)thiamine diphosphate + Enzyme N6-(lipoyl)lysine <=> [Dihydrolipoyllysine-residue acetyltransferase] S-acetyldihydrolipoyllysine + Thiamin diphosphate (R03270, EC 1.2.4.1). Catalysed by pyruvate dehydrogenase E1 component subunit alpha: pdhA; pyruvate dehydrogenase E1 component subunit beta: SH580_16235.
Step 3: [Dihydrolipoyllysine-residue acetyltransferase] S-acetyldihydrolipoyllysine => Acetyl-CoA + Enzyme N6-(dihydrolipoyl)lysine. Reaction R02569.
  Alternative to steps 1-3: Pyruvate => Acetyl-CoA. Pyruvate + CoA + NAD+ <=> Acetyl-CoA + CO2 + NADH + H+ (R00209, EC 1.2.1.104). Catalysed by pyruvate dehydrogenase E1 component subunit alpha: pdhA; pyruvate dehydrogenase E1 component subunit beta: SH580_16235; dihydrolipoyl dehydrogenase: lpdA. Alternatively: 2 Reduced ferredoxin + Acetyl-CoA + CO2 + 2 H+ <=> 2 Oxidized ferredoxin + Pyruvate + CoA (R01196, EC 1.2.7.1). Catalysed by pyruvate-ferredoxin/flavodoxin oxidoreductase: nifJ (SH580_07775), nifJ (SH580_19505). Alternatively: Pyruvate + CoA + Oxidized flavodoxin <=> Acetyl-CoA + CO2 + Reduced flavodoxin (R10866, EC 1.2.8.1). Catalysed by pyruvate-ferredoxin/flavodoxin oxidoreductase: nifJ.
Step 4: Enzyme N6-(dihydrolipoyl)lysine <=> Enzyme N6-(lipoyl)lysine. Enzyme N6-(dihydrolipoyl)lysine + NAD+ <=> Enzyme N6-(lipoyl)lysine + NADH + H+ (R07618, EC 1.8.1.4). Catalysed by dihydrolipoyl dehydrogenase: lpdA.

Lipoic acid biosynthesis, plants and bacteria, octanoyl-ACP => dihydrolipoyl-E2/H (module M00881, partly present):
Step 1: Octanoyl-[acp] => [Lipoyl-carrier protein E2]-N6-octanoyl-L-lysine. Reaction R12427.
Step 2: [Lipoyl-carrier protein E2]-N6-octanoyl-L-lysine => Enzyme N6-(dihydrolipoyl)lysine. [Lipoyl-carrier protein E2]-N6-octanoyl-L-lysine + [Fe-S] cluster scaffold protein carrying a [4Fe-4S]2+ cluster + 2 S-Adenosyl-L-methionine + 2 Reduced [2Fe-2S] ferredoxin + 8 H+ <=> Enzyme N6-(dihydrolipoyl)lysine + [Fe-S] cluster scaffold protein + 2 Hydrogen sulfide + 4 Fe2+ + 2 L-Methionine + 2 5'-Deoxyadenosine + 2 Oxidized [2Fe-2S] ferredoxin (R12423, EC 2.8.1.8). Catalysed by lipoyl synthase: lipA (SH580_13420).
Step 3: From the substrate of step 1: Octanoyl-[acp] => [Glycine cleavage system H]-N6-octanoyl-L-lysine. Reaction R12428.
Step 4: [Glycine cleavage system H]-N6-octanoyl-L-lysine => Dihydrolipoylprotein. [Glycine cleavage system H]-N6-octanoyl-L-lysine + [Fe-S] cluster scaffold protein carrying a [4Fe-4S]2+ cluster + 2 S-Adenosyl-L-methionine + 2 Reduced [2Fe-2S] ferredoxin + 8 H+ <=> Dihydrolipoylprotein + [Fe-S] cluster scaffold protein + 2 Hydrogen sulfide + 4 Fe2+ + 2 L-Methionine + 2 5'-Deoxyadenosine + 2 Oxidized [2Fe-2S] ferredoxin (R12424, EC 2.8.1.8). Catalysed by lipoyl synthase: lipA.

Modules complete in this genome:
  Glycine cleavage system (M00621)
  Pyruvate oxidation, pyruvate => acetyl-CoA (M00307)
